MapMan bin: DNA damage response > photoreactivation
Species: Setaria italica
Database: MapMan bin assignment (PLAZA 5.0)
Identifier: 14.9
Parent bin: DNA damage response
Child terms with annotated genes: DNA damage response > photoreactivation > 6-4-type photolyase (UVR3) (2); DNA damage response > photoreactivation > class II photolyase (PHR1) (1)

DNA damage response > photoreactivation > 6-4-type photolyase (UVR3) (2):
Seita.1G043200, Seita.7G253000

DNA damage response > photoreactivation > class II photolyase (PHR1) (1):
Seita.9G281600
